Riboflavin metabolism in Flavobacterium seoulense EM1321
Subsystem of EMBL GEMs Flavobacterium seoulense EM1321, a genome-scale metabolic model of Flavobacterium seoulense EM1321. It holds 3 reactions and 3 genes.
The model file names no subsystems; reactions are grouped by the subsystem or pathway that their identifiers have in BiGG, VMH, KEGG or MetaCyc, so a group may be only a fragment of its pathway.

reaction | equation | compartment | EC | gene rule | PMID
ACP1 FMN | FMN + H2O -> Phosphate + Riboflavin | cytosol | 3.1.3.2 | WP_035660104.1 | -
GTP cyclohydrolase II | GTP + 3 H2O -> Formate + 2 H+ + Diphosphate + 2 5 Diamino 6 hydroxy 4 5 phosphoribosylamino pyrimidine | cytosol | - | WP_035660331.1 | -
Diaminohydroxyphosphoribosylaminopyrimidine deaminase | H+ + H2O + 2 5 Diamino 6 hydroxy 4 5 phosphoribosylamino pyrimidine -> 5-Amino-6-(5'-phosphoribosylamino)uracil + Ammonium | cytosol | - | WP_035659947.1 | -